Organism: Trematosphaeria pertusa. Proteins placed by automatic annotation (unreviewed entries).

Sub-pathway: L-cysteine from L-homocysteine and L-serine
Step 1 of 2: cystathionine beta-synthase (EC 4.2.1.22). Genes: BU26DRAFT_467602 (A0A6A6HWI9)
  L-homocysteine + L-serine = L,L-cystathionine + H2O [RHEA:10112]

Pathway: L-cysteine biosynthesis (amino-acid biosynthesis) in Trematosphaeria pertusa.
